Organism: Brassica oleracea var. oleracea
Source: Boleracea_oleraceaCyc enzyme list, placed on PMN pathways by enzyme name (computationally predicted pathway/genome database)

Reaction steps:
1. L-cysteine + an [L-cysteine desulfurase]-L-cysteine <=> L-alanine + an [L-cysteine desulfurase]-S-sulfanyl-L-cysteine (EC 2.8.1.7)
   enzyme: L-cysteine:[protein cysteine] sulfurtransferase, encoded by Bo3g097770, Bo5g009030, Bo9g018890, Bo3g179730

Genes (4): Bo3g097770, Bo5g009030, Bo9g018890, Bo3g179730

Pathway name: L-alanine biosynthesis III

Identifier: PWY0-1021
Pathway class: L-alanine Biosynthesis
Evidence in the reference record: experimental

Summary (from the reference record of this pathway):
General background: The formation of alanine, one of the most abundant amino acids in plants can be synthesized in plants via two pathways; the formation of alanine from pyruvate (see L-alanine biosynthesis II) and the usage of L-cysteine as a substrate to produce L-alanine and elemental sulfur (this pathway). The enzyme catalyzing the latter, i.e. cysteine desulfurases are essential enzymes which have been found to be required in all living organisms for the synthesis of iron-sulfur (Fe-S) clusters (for review see [PMID 15951221]). Beside the formation of those Fe-S clusters the cysteine desulfurases are involved in a number of more unspecific functions through their sulfur transferase activity. Most notably is their involvement in the PWY-5354-ARA and superpathway of thiamine diphosphate biosynthesis I which constitute cofactors essential for numerous reactions in plants (e.g. [PMID 11578927] as well as their participation in photosynthetic processes About the pathway: Arabidopsis thaliana contains two cysteine desulfurases located in mitochondria and chloroplasts. The plastidic cysteine desulfurase, i.e. NFS2 (AT1G08490) has been investigated in some detail revealing the involvement of the enzyme in Fe-S cluster biosynthesis and/or Selenium metabolism [PMID 12033984] [PMID 12427997]. The mitochondrial form of cysteine desulfurase, i.e. NFS1 (AT5G65720) has been discussed as a proof for the existence of a conserved Fe/S-cluster biosynthesis in mitochondria which is probably linked to intracellular iron homeostasis [PMID 11158531]. Proteins involved in the sulfur (SUF) protein-mediated Fe-S cluster biogenesis such as AtSufE have been shown to induce both the mitochondrial and the plastidic form of cysteine desulfursase [PMID 16437155]. Silencing of the plastidic cysteine desulfurase did not influence the mitochondrial form corroborating the finding that mitochondria and chloroplasts have separate, crucial cysteine desulfurases and Fe-S cluster assembly mechanisms [PMID 17372218].
